# Carbohydrate metabolism > starch metabolism > biosynthesis > starch synthase activities > starch synthase (SSIII)

Organism: Zea mays
Source: MapMan bin assignment (PLAZA 5.0)

Genes assigned to this bin (3):
- LOC100101527 (starch synthase IIIb-1 precursor)
- LOC100101528 (starch synthase IIIb-2 precursor)
- LOC541657 (dull endosperm 1)

Identifier: 3.2.2.4.3
Parent bin: Carbohydrate metabolism > starch metabolism > biosynthesis > starch synthase activities
